Organism: Anoxybacteroides voinovskiense. Proteins placed by automatic annotation (unreviewed entries).

Other members. Genes: GGR02_000597 (A0A840DRL2)

Pathway: butanoate metabolism (lipid metabolism) in Anoxybacteroides voinovskiense.
